S-adenosylmethioninamine biosynthesis in Neisseria flavescens NRL30031/H210

Class: Amine and polyamine biosynthesis. Proteins placed by automatic annotation (unreviewed entries).

Sub-pathway: S-adenosylmethioninamine from S-adenosyl-L-methionine
Step 1 of 1: adenosylmethionine decarboxylase (EC 4.1.1.50). Genes: speH (NEIFLAOT_00045, C0EJF7)
  S-adenosyl-L-methionine + H(+) = S-adenosyl 3-(methylsulfanyl)propylamine + CO2 [RHEA:15981]
